Entner-Doudoroff pathway in Paradevosia shaoguanensis J5-3

Genome GCF_016801025.1 (Alphaproteobacteria); 1 of 1 orthologous groups present.

- Eda, 2-keto-3-deoxy-6-phosphogluconate aldolase (COG0800; EC 4.1.2.14): JNE37_RS11660 (WP_203062870.1, 213 aa), JNE37_RS18895 (WP_203064297.1, 204 aa)
  2-dehydro-3-deoxy-6-phospho-D-gluconate = D-glyceraldehyde 3-phosphate + pyruvate
